Pathway: Methane metabolism - Bacteroides faecis
KEGG pathway bfe00680
Organism: Bacteroides faecis (Prokaryotes > Bacteria > Bacteroidota > Bacteroides)
Projected from a reference pathway through KEGG orthologs, so not all of it need apply to this organism.
Only part of this genome's gene assignments is listed here.
Class: Metabolism > Energy metabolism

Serine biosynthesis, glycerate-3P => serine (module M00020, complete in this genome)
(1) 3-Phospho-D-glycerate => 3-Phosphonooxypyruvate. 3-Phospho-D-glycerate + NAD+ <=> 3-Phosphonooxypyruvate + NADH + H+ (R01513, EC 1.1.1.95). Catalysed by D-3-phosphoglycerate dehydrogenase / 2-oxoglutarate reductase: K6V30_17725.
(2) 3-Phosphonooxypyruvate => O-Phospho-L-serine. O-Phospho-L-serine + 2-Oxoglutarate <=> 3-Phosphonooxypyruvate + L-Glutamate (R04173, EC 2.6.1.52). Catalysed by phosphoserine aminotransferase: serC (K6V30_17730).
(3) O-Phospho-L-serine => L-Serine. O-Phospho-L-serine + H2O <=> L-Serine + Orthophosphate (R00582, EC 3.1.3.3). Catalysed by phosphoserine phosphatase: serB (K6V30_16740).

Formaldehyde assimilation, ribulose monophosphate pathway (module M00345, partly present)
(1) D-Ribulose 5-phosphate + Formaldehyde => D-arabino-Hex-3-ulose 6-phosphate. Reaction R05338.
(2) D-arabino-Hex-3-ulose 6-phosphate => D-Fructose 6-phosphate. Reaction R05339.
(3) D-Fructose 6-phosphate => D-Fructose 1,6-bisphosphate. ATP + D-Fructose 6-phosphate <=> ADP + D-Fructose 1,6-bisphosphate (R00756, EC 2.7.1.11). Catalysed by 6-phosphofructokinase 1: pfkA (K6V30_24715); ATP-dependent phosphofructokinase / diphosphate-dependent phosphofructokinase: K6V30_05405.
(4) D-Fructose 1,6-bisphosphate <=> D-Glyceraldehyde 3-phosphate. D-Fructose 1,6-bisphosphate <=> Glycerone phosphate + D-Glyceraldehyde 3-phosphate (R01068, EC 4.1.2.13). Catalysed by fructose-bisphosphate aldolase, class II: K6V30_21995; fructose-bisphosphate aldolase, class I: K6V30_21820.

Further reactions
Glycine => L-Serine. 5,10-Methylenetetrahydrofolate + Glycine + H2O <=> Tetrahydrofolate + L-Serine (R00945, EC 2.1.2.1). Catalysed by glycine hydroxymethyltransferase: K6V30_15705.
Hydroxypyruvate => D-Glycerate. D-Glycerate + NAD+ <=> Hydroxypyruvate + NADH + H+ (R01388, EC 1.1.1.29). Catalysed by glycerate dehydrogenase: K6V30_17990.
2-Phospho-D-glycerate <=> Phosphoenolpyruvate. 2-Phospho-D-glycerate <=> Phosphoenolpyruvate + H2O (R00658, EC 4.2.1.11). Catalysed by enolase 1/2/3: eno (K6V30_11370).
Oxaloacetate => (S)-Malate. (S)-Malate + NAD+ <=> Oxaloacetate + NADH + H+ (R00342, EC 1.1.1.37). Catalysed by malate dehydrogenase: K6V30_01955, mdh (K6V30_07995).
Acetate <=> Acetyl phosphate. ATP + Acetate <=> ADP + Acetyl phosphate (R00315, EC 2.7.2.1). Catalysed by acetate kinase: K6V30_06850.
Acetyl phosphate <=> Acetyl-CoA. Acetyl-CoA + Orthophosphate <=> CoA + Acetyl phosphate (R00230, EC 2.3.1.8). Catalysed by phosphate acetyltransferase: pta (K6V30_06845).
Acetate <=> Acetyl-CoA. ATP + Acetate + CoA <=> AMP + Diphosphate + Acetyl-CoA (R00235, EC 6.2.1.1). Catalysed by acetyl-CoA synthetase: K6V30_07265.
(2R)-3-Sulfolactate => 3-Sulfopyruvate. (2R)-3-Sulfolactate + NAD+ <=> 3-Sulfopyruvate + NADH + H+ (R07136, EC 1.1.1.37). Catalysed by malate dehydrogenase: K6V30_01955, mdh.
D-Fructose 1,6-bisphosphate => D-Fructose 6-phosphate. D-Fructose 1,6-bisphosphate + H2O <=> D-Fructose 6-phosphate + Orthophosphate (R00762, EC 3.1.3.11). Catalysed by fructose-1,6-bisphosphatase III: K6V30_18105.
L-Serine => 5,10-Methylenetetrahydromethanopterin. L-Serine + 5,6,7,8-Tetrahydromethanopterin <=> 5,10-Methylenetetrahydromethanopterin + Glycine + H2O (R09099, EC 2.1.2.1). Catalysed by glycine hydroxymethyltransferase: K6V30_15705.
2-Phospho-D-glycerate <=> 3-Phospho-D-glycerate (R01518, EC 5.4.2.11, 5.4.2.12). Catalysed by 2,3-bisphosphoglycerate-dependent phosphoglycerate mutase: gpmA (K6V30_21825); 2,3-bisphosphoglycerate-independent phosphoglycerate mutase: gpmI (K6V30_05705); 2,3-bisphosphoglycerate-independent phosphoglycerate mutase: K6V30_01610.

Modules complete in this genome
Serine biosynthesis, glycerate-3P => serine (M00020)
